UMP biosynthesis via salvage pathway in Mycoplasma phocoeninasale

Class: Pyrimidine metabolism. Proteins placed by automatic annotation (unreviewed entries).

Sub-pathway: UMP from uracil
Step 1 of 1: uracil phosphoribosyltransferase (EC 2.4.2.9). Genes: upp (HGG64_02175, A0A858U373)
  UMP + diphosphate = 5-phospho-alpha-D-ribose 1-diphosphate + uracil [RHEA:13017]
